A KEGG organism pathway
Organism: Myotis yumanensis (Yuma myotis) (Eukaryotes > Animals > Mammals > Chiroptera)
Genes are placed on KEGG's reference pathway by orthology. The organism may not use every step.

Reaction sequence 1 (genes listed for only part of it)
(1) D-Glucose 1-phosphate => UDP-glucose. UTP + D-Glucose 1-phosphate <=> Diphosphate + UDP-glucose (R00289, EC 2.7.7.9). Catalysed by UTP--glucose-1-phosphate uridylyltransferase: UGP2 (139019944).
(2) UDP-glucose => UDP-glucuronate. UDP-glucose + H2O + 2 NAD+ <=> UDP-glucuronate + 2 NADH + 2 H+ (R00286, EC 1.1.1.22). Catalysed by UDPglucose 6-dehydrogenase: UGDH (138996660).
(3) UDP-glucuronate <=> beta-D-Glucuronoside. UDP-glucuronate + ROH <=> UDP + beta-D-Glucuronoside (R01383, EC 2.4.1.17). Catalysed by glucuronosyltransferase: 138994433, 138995101, 138995128, 138995135, 138995208, 139007077, 139015126, 139015416.
(4) beta-D-Glucuronoside => D-Glucuronate. H2O + beta-D-Glucuronoside <=> D-Glucuronate + Alcohol (R01478, EC 3.2.1.31). Catalysed by beta-glucuronidase: 139006619, GUSB (139008998); klotho: KL (139005117).
(5) D-Glucuronate <=> L-Gulonate. L-Gulonate + NADP+ <=> D-Glucuronate + NADPH + H+ (R01481, EC 1.1.1.2). Catalysed by alcohol dehydrogenase (NADP+): AKR1A1 (139003249).
(6) L-Gulonate <=> L-Gulono-1,4-lactone. Reaction R02933. No gene is listed for this step.
(7) L-Gulono-1,4-lactone => Ascorbate. Reaction R03184 then R00647 or R10053. No gene is listed for this step.

Further reactions
myo-Inositol => D-Glucuronate. myo-Inositol + Oxygen <=> D-Glucuronate + H2O (R01184, EC 1.13.99.1). Catalysed by inositol oxygenase: MIOX (139005831).
UDP-glucuronate => D-Glucuronate. UDP-glucuronate + H2O <=> UDP + D-Glucuronate (R08615, EC 2.4.1.17). Catalysed by glucuronosyltransferase: 138994433, 138995101, 138995128, 138995135, 138995208, 139007077, 139015126, 139015416.
D-Glucuronolactone <=> D-Glucarate. D-Glucuronolactone + NAD+ + 2 H2O <=> D-Glucarate + NADH + H+ (R02957, EC 1.2.1.3). Catalysed by aldehyde dehydrogenase (NAD+): ALDH3A2 (138994758), ALDH2 (138998171), ALDH16A1 (138999779), ALDH1B1 (139020997); aldehyde dehydrogenase family 9 member A1: ALDH9A1 (138996369); aldehyde dehydrogenase family 7 member A1: ALDH7A1 (139008848).
2,5-Dioxopentanoate <=> 2-Oxoglutarate. 2,5-Dioxopentanoate + NADP+ + H2O <=> 2-Oxoglutarate + NADPH + H+ (R00264, EC 1.2.1.3). Catalysed by aldehyde dehydrogenase (NAD+): ALDH3A2, ALDH2, ALDH16A1, ALDH1B1.

This pathway is Ascorbate and aldarate metabolism - Myotis yumanensis (Yuma myotis).
KEGG pathway myum00053
Class: Metabolism > Carbohydrate metabolism
